# Ubiquinone and other terpenoid-quinone biosynthesis - Bacillus megaterium NBRC 15308 = ATCC 14581
KEGG pathway bmeg00130
Organism: Bacillus megaterium NBRC 15308 = ATCC 14581 (Prokaryotes > Bacteria > Bacilli > Priestia)
Derived from the reference map by orthology, which does not show that the pathway is active here.
Class: Metabolism > Metabolism of cofactors and vitamins

Ubiquinone (UQ), also called coenzyme Q, and plastoquinone (PQ) are electron carriers in oxidative phosphorylation and photosynthesis, respectively. The quinoid nucleus of ubiquinone is derived from the shikimate pathway; 4-hydroxybenzoate is directly formed from chorismate in bacteria, while it can be formed from either chorismate or tyrosine in yeast. The following biosynthesis of terpenoid moiety involves reactions of prenylation, decarboxylation, and three hydroxylations alternating with three methylations. The order of these reactions are somewhat different between bacteria and yeast. Phylloquinone (vitamin K1), menaquinone (vitamin K2), and tocopherol (vitamin E) are fat-soluble vitamins. Phylloquinone is a compound present in all photosynthetic plants serving as a cofactor for photosystem I-mediated electron transport. Menaquinone is an obligatory component of the electron-transfer pathway in bacteria.

Menaquinone biosynthesis, chorismate (+ polyprenyl-PP) => menaquinol (module M00116, complete in this genome):
(1) Chorismate <=> Isochorismate (R01717, EC 5.4.4.2). Catalysed by menaquinone-specific isochorismate synthase: BG04_1881.
(2) Isochorismate => 2-Succinyl-5-enolpyruvyl-6-hydroxy-3-cyclohexene-1-carboxylate. Isochorismate + 2-Oxoglutarate <=> 2-Succinyl-5-enolpyruvyl-6-hydroxy-3-cyclohexene-1-carboxylate + CO2 (R08165, EC 2.2.1.9). Catalysed by 2-succinyl-5-enolpyruvyl-6-hydroxy-3-cyclohexene-1-carboxylate synthase: menD (BG04_1880).
(3) 2-Succinyl-5-enolpyruvyl-6-hydroxy-3-cyclohexene-1-carboxylate => (1R,6R)-6-Hydroxy-2-succinylcyclohexa-2,4-diene-1-carboxylate. 2-Succinyl-5-enolpyruvyl-6-hydroxy-3-cyclohexene-1-carboxylate <=> (1R,6R)-6-Hydroxy-2-succinylcyclohexa-2,4-diene-1-carboxylate + Pyruvate (R08166, EC 4.2.99.20). Catalysed by 2-succinyl-6-hydroxy-2,4-cyclohexadiene-1-carboxylate synthase: menH (BG04_1879).
(4) (1R,6R)-6-Hydroxy-2-succinylcyclohexa-2,4-diene-1-carboxylate => 2-Succinylbenzoate. 2-Succinylbenzoate + H2O <=> (1R,6R)-6-Hydroxy-2-succinylcyclohexa-2,4-diene-1-carboxylate (R04031, EC 4.2.1.113). Catalysed by o-succinylbenzoate synthase: menC (BG04_1876), menC (BG04_3354).
(5) 2-Succinylbenzoate => 2-Succinylbenzoyl-CoA. ATP + 2-Succinylbenzoate + CoA <=> AMP + Diphosphate + 2-Succinylbenzoyl-CoA (R04030, EC 6.2.1.26). Catalysed by o-succinylbenzoate---CoA ligase: menE (BG04_1877).
(6) 2-Succinylbenzoyl-CoA <=> 1,4-Dihydroxy-2-naphthoyl-CoA. 2-Succinylbenzoyl-CoA <=> 1,4-Dihydroxy-2-naphthoyl-CoA + H2O (R07263, EC 4.1.3.36). Catalysed by naphthoate synthase: menB (BG04_1878).
(7) 1,4-Dihydroxy-2-naphthoyl-CoA => 1,4-Dihydroxy-2-naphthoate. 1,4-Dihydroxy-2-naphthoyl-CoA + H2O <=> 1,4-Dihydroxy-2-naphthoate + CoA (R07262, EC 3.1.2.28). Catalysed by 1,4-dihydroxy-2-naphthoyl-CoA hydrolase: BG04_1945.
(8) 1,4-Dihydroxy-2-naphthoate + all-trans-Polyprenyl diphosphate => Demethylmenaquinol. all-trans-Polyprenyl diphosphate + 1,4-Dihydroxy-2-naphthoate <=> Demethylmenaquinol + Diphosphate + CO2 (R10757, EC 2.5.1.74). Catalysed by 1,4-dihydroxy-2-naphthoate polyprenyltransferase: menA (BG04_4634).
(9) Demethylmenaquinol => Menaquinol. Demethylmenaquinol + S-Adenosyl-L-methionine <=> Menaquinol + S-Adenosyl-L-homocysteine (R09736, EC 2.1.1.163). Catalysed by demethylmenaquinone methyltransferase / 2-methoxy-6-polyprenyl-1,4-benzoquinol methylase: menG (BG04_1248).

Further reactions:
2-Methoxy-6-all-trans-polyprenyl-1,4-benzoquinol => 5-Methoxy-2-methyl-3-(all-trans-polyprenyl)benzene-1,4-diol. S-Adenosyl-L-methionine + 2-Methoxy-6-all-trans-polyprenyl-1,4-benzoquinol <=> S-Adenosyl-L-homocysteine + 5-Methoxy-2-methyl-3-(all-trans-polyprenyl)benzene-1,4-diol (R09737, EC 2.1.1.201). Catalysed by demethylmenaquinone methyltransferase / 2-methoxy-6-polyprenyl-1,4-benzoquinol methylase: menG.
4-Hydroxy-3-polyprenylbenzoate => 2-Polyprenylphenol. 2-Polyprenylphenol + CO2 <=> 4-Hydroxy-3-polyprenylbenzoate (R04985, EC 4.1.1.98). Catalysed by flavin prenyltransferase: bsdB (BG04_5095).
Phylloquinone => Phylloquinol. Phylloquinone + NADH + H+ <=> Phylloquinol + NAD+ (R03816, EC 1.6.5.2). Catalysed by NAD(P)H dehydrogenase (quinone): BG04_3211; NAD(P)H dehydrogenase (quinone): BG04_4884.
Menaquinone => Menaquinol. Menaquinone + H+ + NADH <=> Menaquinol + NAD+ (R02964, EC 1.6.5.2). Catalysed by NAD(P)H dehydrogenase (quinone): BG04_3211; NAD(P)H dehydrogenase (quinone): BG04_4884.
2-Polyprenyl-6-methoxy-1,4-benzoquinone + S-Adenosyl-L-methionine <=> 2-Polyprenyl-3-methyl-6-methoxy-1,4-benzoquinone + S-Adenosyl-L-homocysteine (R08774). Catalysed by demethylmenaquinone methyltransferase / 2-methoxy-6-polyprenyl-1,4-benzoquinol methylase: menG.

Compounds on the reference map, across all species:
L-Tyrosine; 4-Hydroxybenzoate; p-Coumaroyl-CoA; Chorismate; Geranyl diphosphate; Geranylgeranyl diphosphate; Ubiquinol; trans-Cinnamate; Homogentisate; 4-Coumarate; Menaquinone; Isochorismate; 3-(4-Hydroxyphenyl)pyruvate; Phylloquinone; alpha-Tocopherol; gamma-Tocopherol; 2-Succinylbenzoate; 4-Hydroxybenzoyl-CoA; 2-Succinylbenzoyl-CoA; Phylloquinol; 1,4-Dihydroxy-2-naphthoate; (R)-3-(4-Hydroxyphenyl)lactate; 4-(beta-D-Glucosyloxy)benzoate; all-trans-Nonaprenyl diphosphate; Phytyl diphosphate; 2-Polyprenylphenol; (1R,6R)-6-Hydroxy-2-succinylcyclohexa-2,4-diene-1-carboxylate; Menaquinol; all-trans-Polyprenyl diphosphate; 4-Hydroxy-3-polyprenylbenzoate; Vitamin K1 epoxide; Spirodilactone; Geranylhydroquinone; 2-Phytyl-1,4-naphthoquinone; delta-Tocopherol; beta-Tocopherol; alpha-Tocotrienol; beta-Tocotrienol; gamma-Tocotrienol; delta-Tocotrienol; 1,4-Dihydroxy-2-naphthoyl-CoA; 2-Methyl-6-phytylquinol; 2,3-Dimethyl-5-phytylquinol; 2-Succinyl-5-enolpyruvyl-6-hydroxy-3-cyclohexene-1-carboxylate; Plastoquinol-9; Futalosine; Dehypoxanthine futalosine; Cyclic dehypoxanthine futalosine; 1,4-Dihydroxy-6-naphthoate; Shikonin; 2-Polyprenyl-6-hydroxyphenol; 2-Polyprenyl-6-methoxyphenol; 3,4-Dihydroxy-5-polyprenylbenzoate; 3-Methoxy-4-hydroxy-5-polyprenylbenzoate; 2-Methyl-6-solanyl-1,4-benzoquinol; Geranyl-hydroxybenzoate; 3''-Hydroxy-geranylhydroquinone; Deoxyshikonin; Dihydroechinofuran; Dihydroshikonofuran; Demethylmenaquinol; 2-Methoxy-6-all-trans-polyprenyl-1,4-benzoquinol; 5-Methoxy-2-methyl-3-(all-trans-polyprenyl)benzene-1,4-diol; 2,3-Epoxymenaquinone; 6-Geranylgeranyl-2-methylbenzene-1,4-diol; 6-Geranylgeranyl-2,3-dimethylbenzene-1,4-diol; 3-[(1-Carboxyvinyl)oxy]benzoate; 6-Amino-6-deoxyfutalosine; Demethylphylloquinol; 3-Demethylubiquinol; 2-Carboxy-1,4-naphthoquinone

Modules complete in this genome:
Menaquinone biosynthesis, chorismate (+ polyprenyl-PP) => menaquinol (M00116)

Related pathways:
Oxidative phosphorylation; Phenylalanine, tyrosine and tryptophan biosynthesis; Terpenoid backbone biosynthesis
